Organism: Alkalibacterium kapii. Proteins placed by automatic annotation (unreviewed entries).

Member: ribonucleoside-diphosphate reductase (EC 1.17.4.1). Genes: AKA01nite_16410 (A0A511AUZ1), nrdE (AKA01nite_16400, A0A511AUZ5)
  a 2'-deoxyribonucleoside 5'-diphosphate + [thioredoxin]-disulfide + H2O = a ribonucleoside 5'-diphosphate + [thioredoxin]-dithiol [RHEA:23252]

Pathway: DNA replication (genetic information processing) in Alkalibacterium kapii.
